Pathway: Purine metabolism - Brachyspira hyodysenteriae ATCC 27164
KEGG pathway bhd00230
Organism: Brachyspira hyodysenteriae ATCC 27164 (Prokaryotes > Bacteria > Spirochaetota > Brachyspira)
The steps and any description are KEGG's general ones. This genome's genes are matched to them by orthology.
Class: Metabolism > Nucleotide metabolism

De novo purine biosynthesis, PRPP + glutamine => IMP (module M00048, partly present):
(1) 5-Phospho-alpha-D-ribose 1-diphosphate + L-Glutamine => 5-Phosphoribosylamine. 5-Phosphoribosylamine + Diphosphate + L-Glutamate <=> L-Glutamine + 5-Phospho-alpha-D-ribose 1-diphosphate + H2O (R01072, EC 2.4.2.14). Catalysed by amidophosphoribosyltransferase: BHYOB78_10325.
(2) 5-Phosphoribosylamine => 5'-Phosphoribosylglycinamide. ATP + 5-Phosphoribosylamine + Glycine <=> ADP + Orthophosphate + 5'-Phosphoribosylglycinamide (R04144, EC 6.3.4.13). Catalysed by phosphoribosylamine---glycine ligase: BHYOB78_09570.
(3) 5'-Phosphoribosylglycinamide => 5'-Phosphoribosyl-N-formylglycinamide. 10-Formyltetrahydrofolate + 5'-Phosphoribosylglycinamide <=> Tetrahydrofolate + 5'-Phosphoribosyl-N-formylglycinamide (R04325, EC 2.1.2.2). Catalysed by phosphoribosylglycinamide formyltransferase 1: BHYOB78_08855.
(4) 5'-Phosphoribosyl-N-formylglycinamide => 2-(Formamido)-N1-(5'-phosphoribosyl)acetamidine. ATP + 5'-Phosphoribosyl-N-formylglycinamide + L-Glutamine + H2O <=> ADP + Orthophosphate + 2-(Formamido)-N1-(5'-phosphoribosyl)acetamidine + L-Glutamate (R04463, EC 6.3.5.3). Catalysed by phosphoribosylformylglycinamidine synthase: BHYOB78_04070.
(5) 2-(Formamido)-N1-(5'-phosphoribosyl)acetamidine => Aminoimidazole ribotide. ATP + 2-(Formamido)-N1-(5'-phosphoribosyl)acetamidine <=> ADP + Orthophosphate + Aminoimidazole ribotide (R04208, EC 6.3.3.1). Catalysed by phosphoribosylformylglycinamidine cyclo-ligase: BHYOB78_08850.
(6) Aminoimidazole ribotide => 5-Carboxyamino-1-(5-phospho-D-ribosyl)imidazole. Reaction R07404. No gene is listed for this step.
(7) 5-Carboxyamino-1-(5-phospho-D-ribosyl)imidazole <=> 1-(5-Phospho-D-ribosyl)-5-amino-4-imidazolecarboxylate (R07405, EC 5.4.99.18). Catalysed by 5-(carboxyamino)imidazole ribonucleotide mutase: BHYOB78_10310.
(8) 1-(5-Phospho-D-ribosyl)-5-amino-4-imidazolecarboxylate <=> 1-(5'-Phosphoribosyl)-5-amino-4-(N-succinocarboxamide)-imidazole. ATP + 1-(5-Phospho-D-ribosyl)-5-amino-4-imidazolecarboxylate + L-Aspartate <=> ADP + Orthophosphate + 1-(5'-Phosphoribosyl)-5-amino-4-(N-succinocarboxamide)-imidazole (R04591, EC 6.3.2.6). Catalysed by phosphoribosylaminoimidazole-succinocarboxamide synthase: BHYOB78_10315.
(9) 1-(5'-Phosphoribosyl)-5-amino-4-(N-succinocarboxamide)-imidazole <=> 1-(5'-Phosphoribosyl)-5-amino-4-imidazolecarboxamide. 1-(5'-Phosphoribosyl)-5-amino-4-(N-succinocarboxamide)-imidazole <=> Fumarate + 1-(5'-Phosphoribosyl)-5-amino-4-imidazolecarboxamide (R04559, EC 4.3.2.2). Catalysed by adenylosuccinate lyase: BHYOB78_00610.
(10) 1-(5'-Phosphoribosyl)-5-amino-4-imidazolecarboxamide => 1-(5'-Phosphoribosyl)-5-formamido-4-imidazolecarboxamide. 10-Formyltetrahydrofolate + 1-(5'-Phosphoribosyl)-5-amino-4-imidazolecarboxamide <=> Tetrahydrofolate + 1-(5'-Phosphoribosyl)-5-formamido-4-imidazolecarboxamide (R04560, EC 2.1.2.3). Catalysed by phosphoribosylaminoimidazolecarboxamide formyltransferase / IMP cyclohydrolase: BHYOB78_03710.
(11) 1-(5'-Phosphoribosyl)-5-formamido-4-imidazolecarboxamide <=> IMP. IMP + H2O <=> 1-(5'-Phosphoribosyl)-5-formamido-4-imidazolecarboxamide (R01127, EC 3.5.4.10). Catalysed by phosphoribosylaminoimidazolecarboxamide formyltransferase / IMP cyclohydrolase: BHYOB78_03710.

Adenine ribonucleotide degradation, AMP => Urate (module M00958, partly present):
(1) AMP => IMP. Reaction R00181. No gene is listed for this step.
(2) IMP => Inosine. IMP + H2O <=> Inosine + Orthophosphate (R01126, EC 3.1.3.5). Catalysed by 5'-nucleotidase: BHYOB78_10935; 5'-nucleotidase: BHYOB78_01685; 5'-nucleotidase / UDP-sugar diphosphatase: BHYOB78_03190, BHYOB78_04340.
(3) From the substrate of step 1: AMP => Adenosine. AMP + H2O <=> Adenosine + Orthophosphate (R00183, EC 3.1.3.5). Catalysed by 5'-nucleotidase: BHYOB78_10935; 5'-nucleotidase: BHYOB78_01685; 5'-nucleotidase / UDP-sugar diphosphatase: BHYOB78_03190, BHYOB78_04340.
(4) Adenosine => Inosine. Adenosine + H2O <=> Inosine + Ammonia (R01560, EC 3.5.4.4). Catalysed by purine-nucleoside/S-methyl-5'-thioadenosine phosphorylase / adenosine deaminase: BHYOB78_10830.
(5) Inosine <=> Hypoxanthine. Inosine + Orthophosphate <=> Hypoxanthine + alpha-D-Ribose 1-phosphate (R01863, EC 2.4.2.1). Catalysed by purine-nucleoside phosphorylase: BHYOB78_00115; purine-nucleoside/S-methyl-5'-thioadenosine phosphorylase / adenosine deaminase: BHYOB78_10830.
(6) Hypoxanthine => Xanthine. Hypoxanthine + NAD+ + H2O <=> Xanthine + NADH + H+ (R01768, EC 1.17.1.4). Catalysed by xanthine dehydrogenase FAD-binding subunit: BHYOB78_02685.
(7) Xanthine => Urate. Xanthine + NAD+ + H2O <=> Urate + NADH + H+ (R02103, EC 1.17.1.4). Catalysed by xanthine dehydrogenase FAD-binding subunit: BHYOB78_02685.

Guanine ribonucleotide biosynthesis, IMP => GDP,GTP (module M00050, partly present):
(1) IMP => Xanthosine 5'-phosphate. IMP + NAD+ + H2O <=> Xanthosine 5'-phosphate + NADH + H+ (R01130, EC 1.1.1.205). Catalysed by IMP dehydrogenase: BHYOB78_05115.
(2) Xanthosine 5'-phosphate => GMP. ATP + Xanthosine 5'-phosphate + Ammonia <=> AMP + Diphosphate + GMP (R01230, EC 6.3.5.2). Catalysed by GMP synthase (glutamine-hydrolysing): BHYOB78_03375. Alternatively: ATP + Xanthosine 5'-phosphate + L-Glutamine + H2O <=> AMP + Diphosphate + GMP + L-Glutamate (R01231, EC 6.3.5.2). Catalysed by GMP synthase (glutamine-hydrolysing): BHYOB78_03375.
(3) GMP <=> GDP. ATP + GMP <=> ADP + GDP (R00332, EC 2.7.4.8). Catalysed by guanylate kinase: BHYOB78_12860.
(4) GDP <=> GTP. Reaction R00330. No gene is listed for this step.

Adenine ribonucleotide biosynthesis, IMP => ADP,ATP (module M00049, partly present):
(1) IMP => N6-(1,2-Dicarboxyethyl)-AMP. GTP + IMP + L-Aspartate <=> GDP + Orthophosphate + N6-(1,2-Dicarboxyethyl)-AMP (R01135, EC 6.3.4.4). Catalysed by adenylosuccinate synthase: BHYOB78_07015.
(2) N6-(1,2-Dicarboxyethyl)-AMP => AMP. N6-(1,2-Dicarboxyethyl)-AMP <=> Fumarate + AMP (R01083, EC 4.3.2.2). Catalysed by adenylosuccinate lyase: BHYOB78_00610.
(3) AMP <=> ADP. ATP + AMP <=> 2 ADP (R00127, EC 2.7.4.3). Catalysed by adenylate kinase: BHYOB78_11260.
(4) ADP <=> ATP. Reaction R00331. No gene is listed for this step.

Guanine ribonucleotide degradation, GMP => Urate (module M00959, partly present):
(1) GMP => Guanosine. GMP + H2O <=> Guanosine + Orthophosphate (R01227, EC 3.1.3.5). Catalysed by 5'-nucleotidase: BHYOB78_10935; 5'-nucleotidase: BHYOB78_01685; 5'-nucleotidase / UDP-sugar diphosphatase: BHYOB78_03190, BHYOB78_04340.
(2) Guanosine <=> Guanine. Guanosine + Orthophosphate <=> Guanine + alpha-D-Ribose 1-phosphate (R02147, EC 2.4.2.1). Catalysed by purine-nucleoside phosphorylase: BHYOB78_00115; purine-nucleoside/S-methyl-5'-thioadenosine phosphorylase / adenosine deaminase: BHYOB78_10830.
(3) Guanine => Xanthine. Reaction R01676. No gene is listed for this step.
(4) Xanthine => Urate. Reaction R02103 (BHYOB78_02685), as in step 7 of module M00958.

Further reactions:
D-Ribose 5-phosphate => 5-Phospho-alpha-D-ribose 1-diphosphate. ATP + D-Ribose 5-phosphate <=> AMP + 5-Phospho-alpha-D-ribose 1-diphosphate (R01049, EC 2.7.6.1). Catalysed by ribose-phosphate pyrophosphokinase: BHYOB78_03770.
1-(5'-Phosphoribosyl)-5-amino-4-imidazolecarboxamide <=> 5-Amino-4-imidazolecarboxyamide. 1-(5'-Phosphoribosyl)-5-amino-4-imidazolecarboxamide + Diphosphate <=> 5-Amino-4-imidazolecarboxyamide + 5-Phospho-alpha-D-ribose 1-diphosphate (R04378, EC 2.4.2.7). Catalysed by adenine phosphoribosyltransferase: BHYOB78_05865.
Adenine => Hypoxanthine. Adenine + H2O <=> Hypoxanthine + Ammonia (R01244, EC 3.5.4.2). Catalysed by adenine deaminase: BHYOB78_07565.
Hypoxanthine => IMP. IMP + Diphosphate <=> Hypoxanthine + 5-Phospho-alpha-D-ribose 1-diphosphate (R01132, EC 2.4.2.8). Catalysed by hypoxanthine phosphoribosyltransferase: BHYOB78_06595.
Adenine <=> Deoxyadenosine. Deoxyadenosine + Orthophosphate <=> Adenine + 2-Deoxy-D-ribose 1-phosphate (R02557, EC 2.4.2.1). Catalysed by purine-nucleoside phosphorylase: BHYOB78_00115.
dAMP <=> dADP. ATP + dAMP <=> ADP + dADP (R01547, EC 2.7.4.3). Catalysed by adenylate kinase: BHYOB78_11260.
dAMP <=> Deoxyadenosine. dAMP + H2O <=> Deoxyadenosine + Orthophosphate (R02088, EC 3.1.3.5). Catalysed by 5'-nucleotidase: BHYOB78_10935; 5'-nucleotidase: BHYOB78_01685; 5'-nucleotidase / UDP-sugar diphosphatase: BHYOB78_03190, BHYOB78_04340.
Deoxyinosine <=> Hypoxanthine. Deoxyinosine + Orthophosphate <=> Hypoxanthine + 2-Deoxy-D-ribose 1-phosphate (R02748, EC 2.4.2.1). Catalysed by purine-nucleoside phosphorylase: BHYOB78_00115.
AMP <=> Adenine. AMP + Diphosphate <=> Adenine + 5-Phospho-alpha-D-ribose 1-diphosphate (R00190, EC 2.4.2.7). Catalysed by adenine phosphoribosyltransferase: BHYOB78_05865.
Adenosine <=> Adenine. Adenosine + Orthophosphate <=> Adenine + alpha-D-Ribose 1-phosphate (R01561, EC 2.4.2.1). Catalysed by purine-nucleoside phosphorylase: BHYOB78_00115; purine-nucleoside/S-methyl-5'-thioadenosine phosphorylase / adenosine deaminase: BHYOB78_10830.
Xanthine => Xanthosine 5'-phosphate. Xanthosine 5'-phosphate + Diphosphate <=> Xanthine + 5-Phospho-alpha-D-ribose 1-diphosphate (R02142, EC 2.4.2.8). Catalysed by hypoxanthine phosphoribosyltransferase: BHYOB78_06595.
Xanthosine 5'-phosphate => Xanthosine. Xanthosine 5'-phosphate + H2O <=> Xanthosine + Orthophosphate (R02719, EC 3.1.3.5). Catalysed by 5'-nucleotidase: BHYOB78_10935; 5'-nucleotidase: BHYOB78_01685; 5'-nucleotidase / UDP-sugar diphosphatase: BHYOB78_03190, BHYOB78_04340.
Xanthosine <=> Xanthine. Xanthosine + Orthophosphate <=> Xanthine + alpha-D-Ribose 1-phosphate (R02297, EC 2.4.2.1). Catalysed by purine-nucleoside phosphorylase: BHYOB78_00115.
Carbamoyl phosphate => HCO3- + Ammonia. ATP + Ammonia + HCO3- <=> ADP + Carbamoyl phosphate + H2O (R00150, EC 2.7.2.2). Catalysed by carbamate kinase: BHYOB78_02670.
ADP => dADP. dADP + Thioredoxin disulfide + H2O <=> Thioredoxin + ADP (R02017, EC 1.17.4.1). Catalysed by ribonucleoside-diphosphate reductase alpha chain: BHYOB78_00505; ribonucleoside-diphosphate reductase beta chain: BHYOB78_00510.
ATP => AMP. ATP + H2O <=> AMP + Diphosphate (R00087, EC 3.6.1.9). Catalysed by nucleoside triphosphate diphosphatase: BHYOB78_04495.
ATP => 3',5'-Cyclic AMP. ATP <=> 3',5'-Cyclic AMP + Diphosphate (R00089, EC 4.6.1.1). Catalysed by adenylate cyclase, class 2: BHYOB78_09350.
Guanine => GMP. GMP + Diphosphate <=> Guanine + 5-Phospho-alpha-D-ribose 1-diphosphate (R01229, EC 2.4.2.8). Catalysed by hypoxanthine phosphoribosyltransferase: BHYOB78_06595.
GDP => dGDP. dGDP + Thioredoxin disulfide + H2O <=> GDP + Thioredoxin (R02019, EC 1.17.4.1). Catalysed by ribonucleoside-diphosphate reductase alpha chain: BHYOB78_00505; ribonucleoside-diphosphate reductase beta chain: BHYOB78_00510.
dGTP => dGMP. dGTP + H2O <=> dGMP + Diphosphate (R01855, EC 3.6.1.-). Catalysed by XTP/dITP diphosphohydrolase: BHYOB78_04260.
dGMP <=> Deoxyguanosine. dGMP + H2O <=> Deoxyguanosine + Orthophosphate (R01968, EC 3.1.3.5). Catalysed by 5'-nucleotidase: BHYOB78_10935; 5'-nucleotidase: BHYOB78_01685; 5'-nucleotidase / UDP-sugar diphosphatase: BHYOB78_03190, BHYOB78_04340.
dGMP <=> dGDP. ATP + dGMP <=> ADP + dGDP (R02090, EC 2.7.4.8). Catalysed by guanylate kinase: BHYOB78_12860.
N6-Succino-2-amino-2'-deoxyadenylate => dZMP. N6-Succino-2-amino-2'-deoxyadenylate <=> dZMP + Fumarate (R12851, EC 4.3.2.2). Catalysed by adenylosuccinate lyase: BHYOB78_00610.
dZMP => dZDP. dZMP + ATP <=> dZDP + ADP (R12852, EC 2.7.4.8). Catalysed by guanylate kinase: BHYOB78_12860.
Deoxyguanosine <=> Guanine. Deoxyguanosine + Orthophosphate <=> Guanine + 2-Deoxy-D-ribose 1-phosphate (R01969, EC 2.4.2.1). Catalysed by purine-nucleoside phosphorylase: BHYOB78_00115.
dGTP => Deoxyguanosine. dGTP + H2O <=> Deoxyguanosine + Triphosphate (R01856, EC 3.1.5.1). Catalysed by dGTPase: BHYOB78_10335.
GTP => GMP. GTP + H2O <=> GMP + Diphosphate (R00426, EC 3.6.1.9). Catalysed by nucleoside triphosphate diphosphatase: BHYOB78_04495.
GTP => 3',5'-Cyclic GMP. GTP <=> 3',5'-Cyclic GMP + Diphosphate (R00434, EC 4.6.1.1). Catalysed by adenylate cyclase, class 2: BHYOB78_09350.
ITP => IMP. ITP + H2O <=> IMP + Diphosphate (R00720, EC 3.6.1.66). Catalysed by XTP/dITP diphosphohydrolase: BHYOB78_04260; nucleoside triphosphate diphosphatase: BHYOB78_04495.
alpha-D-Ribose 1-phosphate <=> D-Ribose 5-phosphate (R01057, EC 5.4.2.2, 5.4.2.7). Catalysed by phosphoglucomutase: BHYOB78_04755; phosphopentomutase: BHYOB78_04335.
XTP => Xanthosine 5'-phosphate. XTP + H2O <=> Xanthosine 5'-phosphate + Diphosphate (R02720, EC 3.6.1.66). Catalysed by XTP/dITP diphosphohydrolase: BHYOB78_04260.
dITP => 2'-Deoxyinosine 5'-phosphate. dITP + H2O <=> 2'-Deoxyinosine 5'-phosphate + Diphosphate (R03531, EC 3.6.1.66). Catalysed by XTP/dITP diphosphohydrolase: BHYOB78_04260.
2',3'-Cyclic AMP => 3'-AMP. 2',3'-Cyclic AMP + H2O <=> 3'-AMP (R03537, EC 3.1.4.16). Catalysed by 2',3'-cyclic-nucleotide 2'-phosphodiesterase / 3'-nucleotidase: BHYOB78_13185; 2',3'-cyclic-nucleotide 2'-phosphodiesterase: BHYOB78_10635.
3'-AMP => Adenosine. 3'-AMP + H2O <=> Adenosine + Orthophosphate (R01562, EC 3.1.3.6). Catalysed by 2',3'-cyclic-nucleotide 2'-phosphodiesterase / 3'-nucleotidase: BHYOB78_13185.
2',3'-Cyclic GMP => Guanosine 3'-phosphate. 2',3'-Cyclic GMP + H2O <=> Guanosine 3'-phosphate (R05135, EC 3.1.4.16). Catalysed by 2',3'-cyclic-nucleotide 2'-phosphodiesterase / 3'-nucleotidase: BHYOB78_13185; 2',3'-cyclic-nucleotide 2'-phosphodiesterase: BHYOB78_10635.
Guanosine 3'-phosphate => Guanosine. Guanosine 3'-phosphate + H2O <=> Guanosine + Orthophosphate (R02148, EC 3.1.3.6). Catalysed by 2',3'-cyclic-nucleotide 2'-phosphodiesterase / 3'-nucleotidase: BHYOB78_13185.

Modules complete in this genome:
PRPP biosynthesis, ribose-5P => PRPP (M00005)
